Pathway: Arginine and proline metabolism - Myxococcus fulvus
KEGG pathway mfb00330
Organism: Myxococcus fulvus (Prokaryotes > Bacteria > Myxococcota > Myxococcus)
Projected from a reference pathway through KEGG orthologs, so not all of it need apply to this organism.
Class: Metabolism > Amino acid metabolism

## Proline degradation, proline => glutamate (module M00970, complete in this genome)
1. L-Proline => (S)-1-Pyrroline-5-carboxylate. L-Proline + Quinone <=> (S)-1-Pyrroline-5-carboxylate + Hydroquinone (R01253, EC 1.5.5.2). Catalysed by proline dehydrogenase: MFUL124B02_42830.
2. (S)-1-Pyrroline-5-carboxylate <=> L-Glutamate 5-semialdehyde. L-Glutamate 5-semialdehyde <=> (S)-1-Pyrroline-5-carboxylate + H2O (R03314). Non-enzymatic.
3. L-Glutamate 5-semialdehyde => L-Glutamate. L-Glutamate 5-semialdehyde + NADP+ + H2O <=> L-Glutamate + NADPH + H+ (R13148, EC 1.2.1.88). Catalysed by 1-pyrroline-5-carboxylate dehydrogenase: MFUL124B02_34245.

## Polyamine biosynthesis, arginine => agmatine => putrescine => spermidine (module M00133, partly present)
1. L-Arginine => Agmatine. L-Arginine <=> Agmatine + CO2 (R00566, EC 4.1.1.19). Catalysed by arginine decarboxylase: MFUL124B02_17165.
2. Agmatine => Putrescine. Reaction R01157. No gene is listed for this step.
3. New starting compound: S-Adenosyl-L-methionine => S-Adenosylmethioninamine. S-Adenosyl-L-methionine + H+ <=> S-Adenosylmethioninamine + CO2 (R00178, EC 4.1.1.50). Catalysed by S-adenosylmethionine decarboxylase: MFUL124B02_06870.
4. S-Adenosylmethioninamine + Putrescine => Spermidine. S-Adenosylmethioninamine + Putrescine <=> 5'-Methylthioadenosine + Spermidine (R01920, EC 2.5.1.16). Catalysed by spermidine synthase: MFUL124B02_30620, MFUL124B02_32065, MFUL124B02_06890, MFUL124B02_15180.

## Polyamine biosynthesis, arginine => ornithine => putrescine (module M00134, partly present)
1. L-Arginine => L-Ornithine. L-Arginine + H2O <=> L-Ornithine + Urea (R00551, EC 3.5.3.1). Catalysed by arginase: MFUL124B02_14520. Alternatively: L-Arginine + 2 H2O <=> L-Ornithine + CO2 + 2 Ammonia (R13308, EC 3.5.3.27). Catalysed by arginine dihydrolase: MFUL124B02_39790.
2. L-Ornithine => Putrescine. Reaction R00670. No gene is listed for this step.

## GABA biosynthesis, eukaryotes, putrescine => GABA (module M00135, partly present)
1. Putrescine => N-Acetylputrescine. Reaction R01156. No gene is listed for this step.
2. N-Acetylputrescine => N4-Acetylaminobutanal. N-Acetylputrescine + H2O + Oxygen <=> N4-Acetylaminobutanal + Ammonia + Hydrogen peroxide (R04025, EC 1.4.3.4). Catalysed by monoamine oxidase: MFUL124B02_32255.
3. N4-Acetylaminobutanal => 4-Acetamidobutanoate. N4-Acetylaminobutanal + NAD+ + H2O <=> 4-Acetamidobutanoate + NADH + H+ (R05050, EC 1.2.1.3). Catalysed by aldehyde dehydrogenase (NAD+): MFUL124B02_27380, MFUL124B02_32810, MFUL124B02_02335, MFUL124B02_03570, MFUL124B02_03575.
4. 4-Acetamidobutanoate => 4-Aminobutanoate. Reaction R01987. No gene is listed for this step.

## Further reactions
  L-Arginine => N2-Succinyl-L-arginine. Succinyl-CoA + L-Arginine <=> CoA + N2-Succinyl-L-arginine (R00832, EC 2.3.1.109). Catalysed by arginine N-succinyltransferase: MFUL124B02_37355.
  N2-Succinyl-L-arginine => N2-Succinyl-L-ornithine. N2-Succinyl-L-arginine + 2 H2O <=> N2-Succinyl-L-ornithine + CO2 + 2 Ammonia (R04189, EC 3.5.3.23). Catalysed by succinylarginine dihydrolase: MFUL124B02_06195.
  L-Glutamate => L-Glutamyl 5-phosphate. ATP + L-Glutamate <=> ADP + L-Glutamyl 5-phosphate (R00239, EC 2.7.2.11). Catalysed by glutamate 5-kinase: MFUL124B02_07650.
  L-Arginine => L-Arginine phosphate. ATP + L-Arginine <=> ADP + L-Arginine phosphate (R00554, EC 2.7.3.3). Catalysed by arginine kinase: MFUL124B02_25470.
  4-Guanidinobutanamide => 4-Guanidinobutanoate. 4-Guanidinobutanamide + H2O <=> 4-Guanidinobutanoate + Ammonia (R03180, EC 3.5.1.4). Catalysed by amidase: MFUL124B02_23575, MFUL124B02_35980, MFUL124B02_36945, MFUL124B02_17995.
  4-Aminobutyraldehyde => 4-Aminobutanoate. 4-Aminobutyraldehyde + NADP+ + H2O <=> 4-Aminobutanoate + NADPH + H+ (R01986, EC 1.2.1.3). Catalysed by aldehyde dehydrogenase (NAD+): MFUL124B02_27380, MFUL124B02_32810, MFUL124B02_02335, MFUL124B02_03570, MFUL124B02_03575.
  4-Aminobutyraldehyde => 4-Aminobutanoate. 4-Aminobutyraldehyde + NAD+ + H2O <=> 4-Aminobutanoate + NADH + H+ (R02549, EC 1.2.1.3). Catalysed by aldehyde dehydrogenase (NAD+): MFUL124B02_27380, MFUL124B02_32810, MFUL124B02_02335, MFUL124B02_03570, MFUL124B02_03575.
  L-Glutamate 5-semialdehyde => L-Glutamate. L-Glutamate 5-semialdehyde + NAD+ + H2O <=> L-Glutamate + NADH + H+ (R00245, EC 1.2.1.88). Catalysed by 1-pyrroline-5-carboxylate dehydrogenase: MFUL124B02_34245.
  (S)-1-Pyrroline-5-carboxylate => L-Glutamate. (S)-1-Pyrroline-5-carboxylate + NAD+ + 2 H2O <=> L-Glutamate + NADH + H+ (R00707, EC 1.2.1.88). Catalysed by 1-pyrroline-5-carboxylate dehydrogenase: MFUL124B02_34245.
  L-4-Hydroxyglutamate semialdehyde => L-erythro-4-Hydroxyglutamate. L-erythro-4-Hydroxyglutamate + NADH + H+ <=> L-4-Hydroxyglutamate semialdehyde + NAD+ + H2O (R05051, EC 1.2.1.88). Catalysed by 1-pyrroline-5-carboxylate dehydrogenase: MFUL124B02_34245.
  L-erythro-4-Hydroxyglutamate => (4R)-4-Hydroxy-2-oxoglutarate. L-erythro-4-Hydroxyglutamate + 2-Oxoglutarate <=> (4R)-4-Hydroxy-2-oxoglutarate + L-Glutamate (R05052, EC 2.6.1.1). Catalysed by aspartate aminotransferase: MFUL124B02_24500, MFUL124B02_02980.
  L-1-Pyrroline-3-hydroxy-5-carboxylate => L-erythro-4-Hydroxyglutamate. L-1-Pyrroline-3-hydroxy-5-carboxylate + NAD+ + 2 H2O <=> L-erythro-4-Hydroxyglutamate + NADH + H+ (R04444, EC 1.2.1.88). Catalysed by 1-pyrroline-5-carboxylate dehydrogenase: MFUL124B02_34245.
  L-1-Pyrroline-3-hydroxy-5-carboxylate => L-erythro-4-Hydroxyglutamate. L-1-Pyrroline-3-hydroxy-5-carboxylate + NADP+ + 2 H2O <=> L-erythro-4-Hydroxyglutamate + NADPH + H+ (R04445, EC 1.2.1.88). Catalysed by 1-pyrroline-5-carboxylate dehydrogenase: MFUL124B02_34245.
  D-Proline => 1-Pyrroline-2-carboxylate. D-Proline + Oxygen <=> 1-Pyrroline-2-carboxylate + Hydrogen peroxide (R02894, EC 1.4.3.3). Catalysed by D-amino-acid oxidase: MFUL124B02_19575.
  Peptide => L-Proline. Peptide + H2O <=> L-Proline + Peptide (R00135, EC 3.4.11.5). Catalysed by proline iminopeptidase: MFUL124B02_34780, MFUL124B02_11090.

## Modules complete in this genome
  Proline degradation, proline => glutamate (M00970)
